UMP biosynthesis via salvage pathway in Arthrobacter bussei

Class: Pyrimidine metabolism. Proteins placed by automatic annotation (unreviewed entries).

Sub-pathway: UMP from uracil
Step 1 of 1: uracil phosphoribosyltransferase (EC 2.4.2.9). Genes: upp (FNH21_13025, A0A7X1NRC6)
  UMP + diphosphate = 5-phospho-alpha-D-ribose 1-diphosphate + uracil [RHEA:13017]
